Pathway: Peptidoglycan biosynthesis - Brevundimonas albigilva
KEGG pathway balb00550
Organism: Brevundimonas albigilva (Prokaryotes > Bacteria > Alphaproteobacteria > Brevundimonas)
The steps and any description are KEGG's general ones. This genome's genes are matched to them by orthology.
Class: Metabolism > Glycan biosynthesis and metabolism

## Reactions
* UDP-N-acetyl-alpha-D-glucosamine => UDP-N-acetyl-3-(1-carboxyvinyl)-D-glucosamine. Phosphoenolpyruvate + UDP-N-acetyl-alpha-D-glucosamine <=> UDP-N-acetyl-3-(1-carboxyvinyl)-D-glucosamine + Orthophosphate (R00660, EC 2.5.1.7). Catalysed by UDP-N-acetylglucosamine 1-carboxyvinyltransferase: murA (M8231_05325).
* UDP-N-acetyl-3-(1-carboxyvinyl)-D-glucosamine => UDP-N-acetylmuramate. UDP-N-acetylmuramate + NAD+ <=> UDP-N-acetyl-3-(1-carboxyvinyl)-D-glucosamine + NADH + H+ (R03191, EC 1.3.1.98). Catalysed by UDP-N-acetylmuramate dehydrogenase: murB (M8231_11240).
* UDP-N-acetylmuramate => UDP-N-acetylmuramoyl-L-alanine. ATP + UDP-N-acetylmuramate + L-Alanine <=> ADP + Orthophosphate + UDP-N-acetylmuramoyl-L-alanine (R03193, EC 6.3.2.8). Catalysed by UDP-N-acetylmuramate--alanine ligase: M8231_10400, murC (M8231_11250).
* UDP-N-acetylmuramoyl-L-alanine => UDP-N-acetylmuramoyl-L-alanyl-D-glutamate. ATP + UDP-N-acetylmuramoyl-L-alanine + D-Glutamate <=> ADP + Orthophosphate + UDP-N-acetylmuramoyl-L-alanyl-D-glutamate (R02783, EC 6.3.2.9). Catalysed by UDP-N-acetylmuramoylalanine--D-glutamate ligase: M8231_11330.
* UDP-N-acetylmuramoyl-L-alanyl-gamma-D-glutamyl-L-lysine + D-Alanyl-D-alanine => UDPMurNAc(oyl-L-Ala-D-gamma-Glu-L-Lys-D-Ala-D-Ala). ATP + UDP-N-acetylmuramoyl-L-alanyl-gamma-D-glutamyl-L-lysine + D-Alanyl-D-alanine <=> ADP + Orthophosphate + UDPMurNAc(oyl-L-Ala-D-gamma-Glu-L-Lys-D-Ala-D-Ala) (R04573, EC 6.3.2.10). Catalysed by UDP-N-acetylmuramoyl-tripeptide--D-alanyl-D-alanine ligase: M8231_11340.
* UDPMurNAc(oyl-L-Ala-D-gamma-Glu-L-Lys-D-Ala-D-Ala) + di-trans,poly-cis-Undecaprenyl phosphate => MurAc(oyl-L-Ala-D-gamma-Glu-L-Lys-D-Ala-D-Ala)-diphospho-undecaprenol. UDPMurNAc(oyl-L-Ala-D-gamma-Glu-L-Lys-D-Ala-D-Ala) + di-trans,poly-cis-Undecaprenyl phosphate <=> UMP + MurAc(oyl-L-Ala-D-gamma-Glu-L-Lys-D-Ala-D-Ala)-diphospho-undecaprenol (R05629, EC 2.7.8.13). Catalysed by phospho-N-acetylmuramoyl-pentapeptide-transferase: mraY (M8231_11335).
* MurAc(oyl-L-Ala-D-gamma-Glu-L-Lys-D-Ala-D-Ala)-diphospho-undecaprenol => Undecaprenyl-diphospho-N-acetylmuramoyl-(N-acetylglucosamine)-L-alanyl-gamma-D-glutamyl-L-lysyl-D-alanyl-D-alanine. MurAc(oyl-L-Ala-D-gamma-Glu-L-Lys-D-Ala-D-Ala)-diphospho-undecaprenol + UDP-N-acetyl-alpha-D-glucosamine <=> Undecaprenyl-diphospho-N-acetylmuramoyl-(N-acetylglucosamine)-L-alanyl-gamma-D-glutamyl-L-lysyl-D-alanyl-D-alanine + UDP (R05662, EC 2.4.1.227). Catalysed by UDP-N-acetylglucosamine--N-acetylmuramyl-(pentapeptide) pyrophosphoryl-undecaprenol N-acetylglucosamine transferase: murG (M8231_11320).
* UDP-N-acetylmuramoyl-L-alanyl-D-glutamate => UDP-N-acetylmuramoyl-L-alanyl-gamma-D-glutamyl-meso-2,6-diaminopimelate. ATP + UDP-N-acetylmuramoyl-L-alanyl-D-glutamate + meso-2,6-Diaminoheptanedioate <=> ADP + Orthophosphate + UDP-N-acetylmuramoyl-L-alanyl-gamma-D-glutamyl-meso-2,6-diaminopimelate (R02788, EC 6.3.2.13). Catalysed by UDP-N-acetylmuramoyl-L-alanyl-D-glutamate--2,6-diaminopimelate ligase: M8231_11345.
* UDP-N-acetylmuramoyl-L-alanyl-gamma-D-glutamyl-meso-2,6-diaminopimelate + D-Alanyl-D-alanine => UDP-N-acetylmuramoyl-L-alanyl-D-glutamyl-6-carboxy-L-lysyl-D-alanyl-D-alanine. ATP + UDP-N-acetylmuramoyl-L-alanyl-gamma-D-glutamyl-meso-2,6-diaminopimelate + D-Alanyl-D-alanine <=> ADP + Orthophosphate + UDP-N-acetylmuramoyl-L-alanyl-D-glutamyl-6-carboxy-L-lysyl-D-alanyl-D-alanine (R04617, EC 6.3.2.10). Catalysed by UDP-N-acetylmuramoyl-tripeptide--D-alanyl-D-alanine ligase: M8231_11340.
* UDP-N-acetylmuramoyl-L-alanyl-D-glutamyl-6-carboxy-L-lysyl-D-alanyl-D-alanine + di-trans,poly-cis-Undecaprenyl phosphate => Undecaprenyl-diphospho-N-acetylmuramoyl-L-alanyl-D-glutamyl-meso-2,6-diaminopimeloyl-D-alanyl-D-alanine. UDP-N-acetylmuramoyl-L-alanyl-D-glutamyl-6-carboxy-L-lysyl-D-alanyl-D-alanine + di-trans,poly-cis-Undecaprenyl phosphate <=> UMP + Undecaprenyl-diphospho-N-acetylmuramoyl-L-alanyl-D-glutamyl-meso-2,6-diaminopimeloyl-D-alanyl-D-alanine (R05630, EC 2.7.8.13). Catalysed by phospho-N-acetylmuramoyl-pentapeptide-transferase: mraY.
* Undecaprenyl-diphospho-N-acetylmuramoyl-L-alanyl-D-glutamyl-meso-2,6-diaminopimeloyl-D-alanyl-D-alanine => Undecaprenyl-diphospho-N-acetylmuramoyl-(N-acetylglucosamine)-L-alanyl-D-glutamyl-meso-2,6-diaminopimeloyl-D-alanyl-D-alanine. Undecaprenyl-diphospho-N-acetylmuramoyl-L-alanyl-D-glutamyl-meso-2,6-diaminopimeloyl-D-alanyl-D-alanine + UDP-N-acetyl-alpha-D-glucosamine <=> Undecaprenyl-diphospho-N-acetylmuramoyl-(N-acetylglucosamine)-L-alanyl-D-glutamyl-meso-2,6-diaminopimeloyl-D-alanyl-D-alanine + UDP (R05032, EC 2.4.1.227). Catalysed by UDP-N-acetylglucosamine--N-acetylmuramyl-(pentapeptide) pyrophosphoryl-undecaprenol N-acetylglucosamine transferase: murG.
* UDP-N-acetyl-3-(1-carboxyvinyl)-D-glucosamine => UDP-N-acetylmuramate. UDP-N-acetylmuramate + NADP+ <=> UDP-N-acetyl-3-(1-carboxyvinyl)-D-glucosamine + NADPH + H+ (R03192, EC 1.3.1.98). Catalysed by UDP-N-acetylmuramate dehydrogenase: murB.
* D-Alanine <=> D-Alanyl-D-alanine. ATP + 2 D-Alanine <=> ADP + Orthophosphate + D-Alanyl-D-alanine (R01150, EC 6.3.2.4). Catalysed by D-alanine-D-alanine ligase: M8231_11235.
* trans,trans-Farnesyl diphosphate => di-trans,poly-cis-Undecaprenyl diphosphate. trans,trans-Farnesyl diphosphate + 8 Isopentenyl diphosphate <=> di-trans,poly-cis-Undecaprenyl diphosphate + 8 Diphosphate (R06447, EC 2.5.1.31). Catalysed by undecaprenyl diphosphate synthase: uppS (M8231_06980).
* di-trans,poly-cis-Undecaprenyl diphosphate => di-trans,poly-cis-Undecaprenyl phosphate. di-trans,poly-cis-Undecaprenyl diphosphate + H2O <=> di-trans,poly-cis-Undecaprenyl phosphate + Orthophosphate (R05627, EC 3.6.1.27). Catalysed by undecaprenyl-diphosphatase: M8231_00590.

## Other genes on the map
* mtgA (M8231_13830): monofunctional biosynthetic peptidoglycan transglycosylase [K03814; EC 2.4.99.28]
* M8231_03675: penicillin-binding protein 1A [K05366; EC 2.4.99.28, 3.4.16.4]
* M8231_15520: PBP1A family penicillin-binding protein [K05366; EC 2.4.99.28, 3.4.16.4]
* M8231_11325: putative lipid II flippase FtsW [K03588; EC 2.4.99.28]
* rodA (M8231_06540): rod shape-determining protein RodA [K05837; EC 2.4.99.28]
* mrdA (M8231_06535): penicillin-binding protein 2 [K05515; EC 3.4.16.4]
* M8231_11350: penicillin-binding protein 2 [K03587; EC 3.4.16.4]
* M8231_08020: serine hydrolase [K07258; EC 3.4.16.4]
